A KEGG organism pathway
Organism: Brucella microti (Prokaryotes > Bacteria > Alphaproteobacteria > Brucella)
The steps and any description are KEGG's general ones. This genome's genes are matched to them by orthology.

Reactions:
* L-Tyrosine <=> 3-(4-Hydroxyphenyl)pyruvate. L-Tyrosine + 2-Oxoglutarate <=> 3-(4-Hydroxyphenyl)pyruvate + L-Glutamate (R00734, EC 2.6.1.1, 2.6.1.9). Catalysed by aspartate aminotransferase: aspC (BMI_I1510); histidinol-phosphate aminotransferase: hisC (BMI_I2010), BMI_I634.
* 2-Hydroxy-5-carboxymethylmuconate semialdehyde <=> 5-Carboxymethyl-2-hydroxymuconate. 2-Hydroxy-5-carboxymethylmuconate semialdehyde + NAD+ + H2O <=> 5-Carboxymethyl-2-hydroxymuconate + NADH + H+ (R04418, EC 1.2.1.60). Catalysed by 5-carboxymethyl-2-hydroxymuconic-semialdehyde dehydrogenase: hpaE (BMI_II1167).
* 5-Carboxymethyl-2-hydroxymuconate <=> 5-Carboxy-2-oxohept-3-enedioate (R04379, EC 5.3.3.10). Catalysed by 5-carboxymethyl-2-hydroxymuconate isomerase: hpcD (BMI_II1168).
* 3-Fumarylpyruvate => Pyruvate + Fumarate. 3-Fumarylpyruvate + H2O <=> Fumarate + Pyruvate (R01085, EC 3.7.1.20). Catalysed by fumarylpyruvate hydrolase: BMI_I66.
* 2-Hydroxyhepta-2,4-dienedioate => 2,4-Dihydroxyhept-2-enedioate. 2-Hydroxyhepta-2,4-dienedioate + H2O <=> 2,4-Dihydroxyhept-2-enedioate (R06897, EC 4.2.1.-). Catalysed by 2-oxo-hept-3-ene-1,7-dioate hydratase: hpaH (BMI_II1164).
* 2,4-Dihydroxyhept-2-enedioate => Succinate semialdehyde. Succinate semialdehyde + Pyruvate <=> 2,4-Dihydroxyhept-2-enedioate (R01647, EC 4.1.2.52). Catalysed by 4-hydroxy-2-oxoheptanedioate aldolase: BMI_I843, hpaI (BMI_II1162).
* Succinate semialdehyde => Succinate. Succinate semialdehyde + NAD+ + H2O <=> Succinate + NADH + H+ (R00713, EC 1.2.1.16). Catalysed by succinate-semialdehyde dehydrogenase / glutarate-semialdehyde dehydrogenase: gabD (BMI_I1662), BMI_II1077, BMI_II396.
* Succinate semialdehyde => Succinate. Succinate semialdehyde + NADP+ + H2O <=> Succinate + NADPH + H+ (R00714, EC 1.2.1.16, 1.2.1.79). Catalysed by succinate-semialdehyde dehydrogenase / glutarate-semialdehyde dehydrogenase: gabD, BMI_II1077, BMI_II396.
* 2-Oxohept-3-enedioate => 2,4-Dihydroxyhept-2-enedioate. 2-Oxohept-3-enedioate + H2O <=> 2,4-Dihydroxyhept-2-enedioate (R04132, EC 4.2.1.-). Catalysed by 2-oxo-hept-3-ene-1,7-dioate hydratase: hpaH.
* 3,4-Dihydroxyphenylethyleneglycol <=> 3,4-Dihydroxymandelaldehyde. 3,4-Dihydroxyphenylethyleneglycol + NAD+ <=> 3,4-Dihydroxymandelaldehyde + NADH + H+ (R04880, EC 1.1.1.1). Catalysed by S-(hydroxymethyl)glutathione dehydrogenase / alcohol dehydrogenase: BMI_I133; alcohol dehydrogenase, propanol-preferring: BMI_I1066, BMI_I207.

Compounds on the reference map, across all species:
Pyruvate; Succinate; L-Tyrosine; Fumarate; Phenol; Acetoacetate; Succinate semialdehyde; 3,4-Dihydroxy-L-phenylalanine; Tyramine; Hydroquinone; Homogentisate; L-Noradrenaline; 2,5-Dihydroxybenzoate; 4-Hydroxyphenylacetate; L-Adrenaline; 4-Coumarate; Dopaquinone; 4-Maleylacetoacetate; 3,5-Diiodo-L-tyrosine; 4-Fumarylacetoacetate; 3,4-Dihydroxyphenylacetate; 3-(4-Hydroxyphenyl)pyruvate; Maleic acid; L-Dopachrome; Thyroxine; Rosmarinate; Maleylpyruvate; N-Methyltyramine; Triiodothyronine; 3-Fumarylpyruvate; 3-Iodo-L-tyrosine; 2-Oxohept-3-enedioate; 4-Chlorophenylacetate; Dopamine; 4-Hydroxyphenylacetaldehyde; (R)-3-(4-Hydroxyphenyl)lactate; 3,4-Dihydroxyphenylacetaldehyde; 3-(3,4-Dihydroxyphenyl)pyruvate; 5-Carboxy-2-oxohept-3-enedioate; 5,6-Dihydroxyindole-2-carboxylate; 5-Carboxymethyl-2-hydroxymuconate; 3-Amino-3-(4-hydroxyphenyl)propanoate; 2-Hydroxy-5-carboxymethylmuconate semialdehyde; 4-(L-Alanin-3-yl)-2-hydroxy-cis,cis-muconate 6-semialdehyde; 5-(L-Alanin-3-yl)-2-hydroxy-cis,cis-muconate 6-semialdehyde; 4-Hydroxyphenylacetyl-CoA; 2-Hydroxy-3-(4-hydroxyphenyl)propenoate; 3,4-Dihydroxyphenylethyleneglycol; 3,4-Dihydroxymandelaldehyde; 5,6-Dihydroxyindole; Indole-5,6-quinone; 3,4-Dihydroxymandelate; 3-Methoxy-4-hydroxyphenylacetaldehyde; Homovanillate; 3-Methoxy-4-hydroxyphenylglycolaldehyde; 3-Methoxy-4-hydroxymandelate; Gentisate aldehyde; 3-Methoxytyramine; L-Metanephrine; L-Normetanephrine; 3-Hydroxyphenylacetate; 3-Methoxy-4-hydroxyphenylethyleneglycol; 4-Hydroxyphenylacetylglutamic acid; p-Hydroxyphenylacetylglycine; 2-Hydroxyhepta-2,4-dienedioate; 2-Carboxy-2,3-dihydro-5,6-dihydroxyindole; 4-Hydroxyphenylethanol; Salidroside; Stizolobate; Stizolobinate; Hordenine; 2,4-Dihydroxyhept-2-enedioate; 3,4-Dihydroxyphenylpropanoate; Cysteinyldopa; Phaeomelanin; Eumelanin; 5,6-Indolequinone-2-carboxylic acid; (R)-3-(3,4-Dihydroxyphenyl)lactate

This pathway is Tyrosine metabolism - Brucella microti.
KEGG pathway bmr00350
Class: Metabolism > Amino acid metabolism

Related pathways:
* Citrate cycle (TCA cycle); Phenylalanine metabolism; Phenylalanine, tyrosine and tryptophan biosynthesis; Pyruvate metabolism; Butanoate metabolism
